EMBL GEMs Lactobacillus fructivorans ATCC 27394: Carbohydrates and related molecules
Organism: Lactobacillus fructivorans ATCC 27394
6 reactions and 4 genes.
The model file names no subsystems; reactions are grouped by the subsystem or pathway that their identifiers have in BiGG, VMH, KEGG or MetaCyc, so a group may be only a fragment of its pathway.

reaction | equation | compartment | EC | gene rule | PMID
Arabinose reductase | L-Arabinose + H+ + NADPH <-> NADP+ + L Arabinitol | cytosol | 1.1.1.2, 1.1.1.21 | WP_056998049.1 | -
Glyoxalate carboligase | 2 Glyoxylate + H+ -> CO2 + 2 Hydroxy 3 oxopropanoate | cytosol | 4.1.1.47 | WP_056998417.1 | -
2 hydroxy 3 oxopropionate reductase  NAD | (R)-Glycerate + NAD+ <-> H+ + NADH + 2 Hydroxy 3 oxopropanoate | cytosol | 1.1.1, 1.1.1.60 | - | -
Gluconokinase | ATP + D Gluconate -> 6-Phospho-D-gluconate + ADP + H+ | cytosol | 2.7.1.12 | WP_010022776.1 | -
Maltodextrin glucosidase  dextrin | 2 H2O + Dextrin -> 2 D-Glucose | cytosol | - | WP_010022252.1 | -
D sorbitol dehydrogenase | FAD + D-Sorbitol <-> FADH2 + L Sorbose | cytosol | 1.1.99.21 | - | -

Genes: WP_056998049.1, WP_056998417.1, WP_010022776.1, WP_010022252.1